RNA degradation - Serratia marcescens WW4
KEGG pathway smw03018
Organism: Serratia marcescens WW4 (Prokaryotes > Bacteria > Enterobacteria > Serratia)
Projected from a reference pathway through KEGG orthologs, so not all of it need apply to this organism.
Class: Genetic Information Processing > Folding, sorting and degradation

The correct processing, quality control and turnover of cellular RNA molecules are critical to many aspects in the expression of genetic information. In eukaryotes, two major pathways of mRNA decay exist and both pathways are initiated by poly(A) shortening of the mRNA. In the 5' to 3' pathway, this is followed by decapping which then permits the 5' to 3' exonucleolytic degradation of transcripts. In the 3' to 5' pathway, the exosome, a large multisubunit complex, plays a key role. The exosome exists in archaeal cells, too. In bacteria, endoribonuclease E, a key enzyme involved in RNA decay and processing, organizes a protein complex called degradosome. RNase E or R interacts with the phosphate-dependent exoribonuclease polynucleotide phosphorylase, DEAD-box helicases, and additional factors in the RNA-degrading complex.

[Genes]
- rppH (SMWW4_v1c39450): RNA pyrophosphohydrolase [K08311; EC 3.6.1.-]
- SMWW4_v1c18570: ribonuclease E [K08300; EC 3.1.26.12]
- rhlB (SMWW4_v1c01680): ATP-dependent RNA helicase [K03732; EC 5.6.2.7]
- eno (SMWW4_v1c07820): enolase [K01689; EC 4.2.1.11]
- SMWW4_v1c24210: phosphopyruvate hydratase [K01689; EC 4.2.1.11]
- pnp (SMWW4_v1c04350): polynucleotide phosphorylase/polyadenylase [K00962; EC 2.7.7.8]
- rhlE (SMWW4_v1c13000): ATP-dependent RNA helicase [K11927; EC 5.6.2.7]
- rnr (SMWW4_v1c03800): exoribonuclease R, RNase R [K12573; EC 3.1.13.1]
- deaD (SMWW4_v1c04370): ATP-dependent RNA helicase [K05592; EC 5.6.2.7]
- recQ (SMWW4_v1c02010): ATP-dependent DNA helicase [K03654; EC 5.6.2.4]
- rho (SMWW4_v1c01700): transcription termination factor [K03628]
- pfkA (SMWW4_v1c47380): 6-phosphofructokinase I [K00850; EC 2.7.1.11]
- dnaK (SMWW4_v1c06840): chaperone Hsp70, co-chaperone with DnaJ [K04043]
- groEL (SMWW4_v1c03500): chaperonin GroEL [K04077; EC 5.6.1.7]
- hfq (SMWW4_v1c03730): HF-I, host factor for RNA phage Q beta replication [K03666]
- ppk (SMWW4_v1c36510): polyphosphate kinase, component of RNA degradosome [K00937; EC 2.7.4.1]
- pcnB (SMWW4_v1c40960): poly(A) polymerase I [K00970; EC 2.7.7.19]
